D-ribose degradation in Yersinia ruckeri

Class: Carbohydrate metabolism. Proteins placed by automatic annotation (unreviewed entries).

Sub-pathway: D-ribose 5-phosphate from beta-D-ribopyranose
Step 1 of 2: D-ribose pyranase (EC 5.4.99.62). Genes: rbsD (NCTC10476_02104, A0A085U8W0)
  beta-D-ribopyranose = beta-D-ribofuranose [RHEA:25432]
Step 2 of 2: ribokinase (EC 2.7.1.15). Genes: rbsK (NCTC10476_02108, A0A085U8W4)
  D-ribose + ATP = D-ribose 5-phosphate + ADP + H(+) [RHEA:13697]
